Organism: Salvia bowleyana
Source: MapMan bin assignment (PLAZA 5.0)

Genes assigned to this bin (13):
SalBow1G7706, SalBow6G3399, SalBow1G6387, SalBow8G5192, SalBow7G1478, SalBow2G1299, SalBow5G1291, SalBow8G4088, SalBow5G4210, SalBow6G3043, SalBow8G2986, SalBow6G3691, SalBow3G4384

MapMan bin: Cytoskeleton organisation > microtubular network > Kinesin microtubule-based motor protein activities > motor protein (Kinesin-14)
Identifier: 20.1.3.12
Parent bin: Cytoskeleton organisation > microtubular network > Kinesin microtubule-based motor protein activities
